Organism: Rattus norvegicus (translated from human by orthology)
Evidence: text mining, prediction, high-throughput screens or automatic expansion of pathway diagrams; not curated as such by hand

Text-mined or predicted regulation:
Transcription factors without a cited paper, each regulates transcription of [this gene product]: E2f4 [ARACNe-GTEx, PAZAR, DoRothEA confidence D]; Egr1, Esr1, Ets1, Zfp263 [PAZAR, DoRothEA confidence D]; Yy1 [ENCODE-proximal]

Target: Elob
Identifier: P62870
Protein name: Elongin-B